# beta-Alanine metabolism - Rossellomorea sedimentorum
KEGG pathway rsj00410
Organism: Rossellomorea sedimentorum (Prokaryotes > Bacteria > Bacilli > Rossellomorea)
Projected from a reference pathway through KEGG orthologs, so not all of it need apply to this organism.
Only part of this genome's gene assignments is listed here.
Class: Metabolism > Metabolism of other amino acids

Reactions:
- beta-Alanine => Pantothenate. ATP + (R)-Pantoate + beta-Alanine <=> AMP + Diphosphate + Pantothenate (R02473, EC 6.3.2.1). Catalysed by pantoate--beta-alanine ligase: panC (V1502_13455).
- L-Aspartate => beta-Alanine. L-Aspartate <=> beta-Alanine + CO2 (R00489, EC 4.1.1.11). Catalysed by aspartate 1-decarboxylase: panD (V1502_13450).
- 5,6-Dihydrouracil <=> Uracil. 5,6-Dihydrouracil + NAD+ <=> Uracil + NADH + H+ (R00977, EC 1.3.1.1). Catalysed by dihydropyrimidine dehydrogenase (NAD+) subunit PreA: preA (V1502_07795).
- 5,6-Dihydrouracil <=> 3-Ureidopropionate. 5,6-Dihydrouracil + H2O <=> 3-Ureidopropionate (R02269, EC 3.5.2.2). Catalysed by dihydropyrimidinase: hydA (V1502_07800).
